# Tryptophan metabolism - Psychromicrobium lacuslunae
KEGG pathway ari00380
Organism: Psychromicrobium lacuslunae (Prokaryotes > Bacteria > Actinomycetota > Psychromicrobium)
Derived from the reference map by orthology, which does not show that the pathway is active here.
Class: Metabolism > Amino acid metabolism

[Reactions]
* L-Tryptophan => L-Formylkynurenine. L-Tryptophan + Oxygen <=> L-Formylkynurenine (R00678, EC 1.13.11.11). Catalysed by tryptophan 2,3-dioxygenase: UM93_11910.
* 3-Hydroxy-L-kynurenine => 3-Hydroxyanthranilate. 3-Hydroxy-L-kynurenine + H2O <=> 3-Hydroxyanthranilate + L-Alanine (R02668, EC 3.7.1.3). Catalysed by kynureninase: UM93_08015.
* 3-Hydroxyanthranilate => Cinnavalininate. 2 3-Hydroxyanthranilate + 4 Oxygen <=> Cinnavalininate + 2 Superoxide + 2 Hydrogen peroxide + 2 H+ (R02670, EC 1.11.1.6). Catalysed by catalase: UM93_10590.
* Indole-3-acetaldehyde => Indole-3-acetate. Indole-3-acetaldehyde + NAD+ + H2O <=> Indole-3-acetate + NADH + H+ (R02678, EC 1.2.1.3). Catalysed by aldehyde dehydrogenase (NAD+): UM93_05480.
* (Indol-3-yl)acetamide => Indole-3-acetate. (Indol-3-yl)acetamide + H2O <=> Indole-3-acetate + Ammonia (R03096, EC 3.5.1.4). Catalysed by amidase: UM93_05180.
* L-Formylkynurenine => Formylanthranilate. L-Formylkynurenine + H2O <=> Formylanthranilate + L-Alanine (R03936, EC 3.7.1.3). Catalysed by kynureninase: UM93_08015.
* L-Kynurenine => Anthranilate. L-Kynurenine + H2O <=> Anthranilate + L-Alanine (R00987, EC 3.7.1.3). Catalysed by kynureninase: UM93_08015.
* 2-Oxoadipate => Glutaryl-CoA. 2-Oxoadipate + CoA + NAD+ <=> Glutaryl-CoA + CO2 + NADH + H+ (R01933, EC 1.2.1.-). Catalysed by dihydrolipoyl dehydrogenase: UM93_03085.
* Glutaryl-CoA => Crotonoyl-CoA. Glutaryl-CoA + Electron-transferring flavoprotein <=> Crotonoyl-CoA + Reduced electron-transferring flavoprotein + CO2 (R02488, EC 1.3.8.6). Catalysed by glutaryl-CoA dehydrogenase: UM93_15790, UM93_11435, UM93_01245, UM93_09525, UM93_10385, UM93_12750.
* Crotonoyl-CoA => (S)-3-Hydroxybutanoyl-CoA. (S)-3-Hydroxybutanoyl-CoA <=> Crotonoyl-CoA + H2O (R03026, EC 4.2.1.17). Catalysed by enoyl-CoA hydratase: UM93_11450; 3-hydroxyacyl-CoA dehydrogenase / enoyl-CoA hydratase / 3-hydroxybutyryl-CoA epimerase: UM93_14820.
* (S)-3-Hydroxybutanoyl-CoA => Acetoacetyl-CoA. (S)-3-Hydroxybutanoyl-CoA + NAD+ <=> Acetoacetyl-CoA + NADH + H+ (R01975, EC 1.1.1.35). Catalysed by 3-hydroxyacyl-CoA dehydrogenase / enoyl-CoA hydratase / 3-hydroxybutyryl-CoA epimerase: UM93_14820.
* Acetoacetyl-CoA => Acetyl-CoA. 2 Acetyl-CoA <=> CoA + Acetoacetyl-CoA (R00238, EC 2.3.1.9). Catalysed by acetyl-CoA C-acetyltransferase: UM93_14825, UM93_09865, UM93_04235.
* 5-Hydroxyindoleacetaldehyde => 5-Hydroxyindoleacetate. 5-Hydroxyindoleacetaldehyde + NAD+ + H2O <=> 5-Hydroxyindoleacetate + H+ + NADH (R04903, EC 1.2.1.3). Catalysed by aldehyde dehydrogenase (NAD+): UM93_05480.
